Organism: Symbiobacterium thermophilum IAM 14863, genome GCF_000009905.1 (Clostridia); 3 of 8 orthologous groups of one pathway present.

- PdxB, 4-phosphoerythronate dehydrogenase (COG1052; EC 1.1.1.290): STH_RS15990 (WP_011197328.1, 332 aa)
- dxs, Deoxyxylulose-5-phosphate synthase (COG1154; EC 2.2.1.7): STH_RS09260 (WP_011195970.1, 648 aa)
- pdxA, 4-hydroxy-L-threonine phosphate dehydrogenase PdxA (COG1995; EC 1.1.1.262): STH_RS11460 (WP_011196423.1, 335 aa)
Not found in this genome: pdxJ (COG0854), pdxK (COG2240), pdxH (COG0259), SNZ1 (COG0214), SNZ2 (COG0311)

Pathway or system: Pyridoxal phosphate biosynthesis.
